Organism: Ruminiclostridium hungatei. Proteins placed by automatic annotation (unreviewed entries).

Sub-pathway: UDP from UMP (UMPK route)
Step 1 of 1: UMP kinase (EC 2.7.4.22). Genes: pyrH (CLHUN_00240, A0A1V4SQM6)
  UMP + ATP = UDP + ADP [RHEA:24400]

Sub-pathway: CTP from UDP
Step 2 of 2: CTP synthase (glutamine hydrolyzing) (EC 6.3.4.2). Genes: pyrG (CLHUN_13590, A0A1V4SMX4)
  UTP + L-glutamine + ATP + H2O = CTP + L-glutamate + ADP + phosphate + 2 H(+) [RHEA:26426]
  UTP + NH4(+) + ATP = CTP + ADP + phosphate + 2 H(+) [RHEA:16597]
  L-glutamine + H2O = L-glutamate + NH4(+) [RHEA:15889]

Pathway: CTP biosynthesis via de novo pathway (pyrimidine metabolism) in Ruminiclostridium hungatei.
